Ribosome - Microcystis ichthyoblabe
KEGG pathway micd03010
Organism: Microcystis ichthyoblabe (Prokaryotes > Bacteria > Cyanobacteriota > Microcystis)
Derived from the reference map by orthology, which does not show that the pathway is active here.
Only part of this genome's gene assignments is listed here.
Class: Genetic Information Processing > Translation

Genes:
- rplJ (ACQY1Y_16380): large subunit ribosomal protein L10 [K02864]
- rplK (ACQY1Y_02960): large subunit ribosomal protein L11 [K02867]
- rplN (ACQY1Y_06270): large subunit ribosomal protein L14 [K02874]
- rplO (ACQY1Y_06305): large subunit ribosomal protein L15 [K02876]
- rplP (ACQY1Y_06255): large subunit ribosomal protein L16 [K02878]
- rplR (ACQY1Y_06295): large subunit ribosomal protein L18 [K02881]
- rplT (ACQY1Y_08080): large subunit ribosomal protein L20 [K02887]
- rplU (ACQY1Y_19480): large subunit ribosomal protein L21 [K02888]
- rplX (ACQY1Y_06275): large subunit ribosomal protein L24 [K02895]
- rpmA (ACQY1Y_19475): large subunit ribosomal protein L27 [K02899]
- rpmB (ACQY1Y_13275): large subunit ribosomal protein L28 [K02902]
- rpmC (ACQY1Y_06260): large subunit ribosomal protein L29 [K02904]
- rplC (ACQY1Y_06220): large subunit ribosomal protein L3 [K02906]
- rpmE (ACQY1Y_01665): large subunit ribosomal protein L31 [K02909]
- rpmG (ACQY1Y_07455): large subunit ribosomal protein L33 [K02913]
- rpmH (ACQY1Y_22475): large subunit ribosomal protein L34 [K02914]
- rpmJ (ACQY1Y_01705): large subunit ribosomal protein L36 [K02919]
- rplE (ACQY1Y_06280): large subunit ribosomal protein L5 [K02931]
- rplL (ACQY1Y_16385): large subunit ribosomal protein L7/L12 [K02935]
- rplI (ACQY1Y_19510): large subunit ribosomal protein L9 [K02939]
- rpsL (ACQY1Y_08995): small subunit ribosomal protein S12 [K02950]
- rpsM (ACQY1Y_01700): small subunit ribosomal protein S13 [K02952]
- rpsN (ACQY1Y_08110): small subunit ribosomal protein S14 [K02954]
- rpsP (ACQY1Y_02070): small subunit ribosomal protein S16 [K02959]
- rpsQ (ACQY1Y_06265): small subunit ribosomal protein S17 [K02961]
- rpsR (ACQY1Y_07460): small subunit ribosomal protein S18 [K02963]
- rpsS (ACQY1Y_06240): small subunit ribosomal protein S19 [K02965]
- rpsB (ACQY1Y_07305): small subunit ribosomal protein S2 [K02967]
- rpsU (ACQY1Y_23135): small subunit ribosomal protein S21 [K02970]
- rpsC (ACQY1Y_06250): small subunit ribosomal protein S3 [K02982]
- rpsD (ACQY1Y_03250): small subunit ribosomal protein S4 [K02986]
- rpsE (ACQY1Y_06300): small subunit ribosomal protein S5 [K02988]
- rpsF (ACQY1Y_11900): small subunit ribosomal protein S6 [K02990]
- rpsG (ACQY1Y_08990): small subunit ribosomal protein S7 [K02992]
- rpsH (ACQY1Y_06285): small subunit ribosomal protein S8 [K02994]
- rpsI (ACQY1Y_01670): small subunit ribosomal protein S9 [K02996]
